A KEGG organism pathway
Organism: Comamonas piscis (Prokaryotes > Bacteria > Betaproteobacteria > Comamonas)
Projected from a reference pathway through KEGG orthologs, so not all of it need apply to this organism.
Only part of this genome's gene assignments is listed here.

[Reaction sequence 1]
Step 1: L-Proline => (S)-1-Pyrroline-5-carboxylate. L-Proline + Quinone <=> (S)-1-Pyrroline-5-carboxylate + Hydroquinone (R01253, EC 1.5.5.2). Catalysed by RHH-type transcriptional regulator, proline utilization regulon repressor / proline dehydrogenase / delta 1-pyrroline-5-carboxylate dehydrogenase: putA (HS961_03245).
Step 2: (S)-1-Pyrroline-5-carboxylate <=> L-Glutamate 5-semialdehyde. L-Glutamate 5-semialdehyde <=> (S)-1-Pyrroline-5-carboxylate + H2O (R03314). Non-enzymatic.
Step 3: L-Glutamate 5-semialdehyde => L-Glutamate. L-Glutamate 5-semialdehyde + NADP+ + H2O <=> L-Glutamate + NADPH + H+ (R13148, EC 1.2.1.88). Catalysed by RHH-type transcriptional regulator, proline utilization regulon repressor / proline dehydrogenase / delta 1-pyrroline-5-carboxylate dehydrogenase: putA.

[Further reactions]
- S-Adenosyl-L-methionine => S-Adenosylmethioninamine. S-Adenosyl-L-methionine + H+ <=> S-Adenosylmethioninamine + CO2 (R00178, EC 4.1.1.50). Catalysed by S-adenosylmethionine decarboxylase: speD (HS961_23030).
- L-Arginine => L-Ornithine. L-Arginine + H2O <=> L-Ornithine + Urea (R00551, EC 3.5.3.1). Catalysed by arginase: rocF (HS961_14995).
- 4-Guanidinobutanamide => 4-Guanidinobutanoate. 4-Guanidinobutanamide + H2O <=> 4-Guanidinobutanoate + Ammonia (R03180, EC 3.5.1.4). Catalysed by amidase: HS961_02640, HS961_08740.
- Octopine => L-Arginine. Octopine + H2O + Acceptor <=> L-Arginine + Pyruvate + Reduced acceptor (R12707). Catalysed by octopine oxidase subunit A: HS961_03350; octopine oxidase subunit B: HS961_09275.
- L-Glutamate 5-semialdehyde => L-Glutamate. L-Glutamate 5-semialdehyde + NAD+ + H2O <=> L-Glutamate + NADH + H+ (R00245, EC 1.2.1.88). Catalysed by RHH-type transcriptional regulator, proline utilization regulon repressor / proline dehydrogenase / delta 1-pyrroline-5-carboxylate dehydrogenase: putA.
- (S)-1-Pyrroline-5-carboxylate => L-Glutamate. (S)-1-Pyrroline-5-carboxylate + NAD+ + 2 H2O <=> L-Glutamate + NADH + H+ (R00707, EC 1.2.1.88). Catalysed by RHH-type transcriptional regulator, proline utilization regulon repressor / proline dehydrogenase / delta 1-pyrroline-5-carboxylate dehydrogenase: putA.
- L-4-Hydroxyglutamate semialdehyde => L-erythro-4-Hydroxyglutamate. L-erythro-4-Hydroxyglutamate + NADH + H+ <=> L-4-Hydroxyglutamate semialdehyde + NAD+ + H2O (R05051, EC 1.2.1.88). Catalysed by RHH-type transcriptional regulator, proline utilization regulon repressor / proline dehydrogenase / delta 1-pyrroline-5-carboxylate dehydrogenase: putA.
- L-1-Pyrroline-3-hydroxy-5-carboxylate => L-erythro-4-Hydroxyglutamate. L-1-Pyrroline-3-hydroxy-5-carboxylate + NAD+ + 2 H2O <=> L-erythro-4-Hydroxyglutamate + NADH + H+ (R04444, EC 1.2.1.88). Catalysed by RHH-type transcriptional regulator, proline utilization regulon repressor / proline dehydrogenase / delta 1-pyrroline-5-carboxylate dehydrogenase: putA.
- L-1-Pyrroline-3-hydroxy-5-carboxylate => L-erythro-4-Hydroxyglutamate. L-1-Pyrroline-3-hydroxy-5-carboxylate + NADP+ + 2 H2O <=> L-erythro-4-Hydroxyglutamate + NADPH + H+ (R04445, EC 1.2.1.88). Catalysed by RHH-type transcriptional regulator, proline utilization regulon repressor / proline dehydrogenase / delta 1-pyrroline-5-carboxylate dehydrogenase: putA.

The pathway described above: Arginine and proline metabolism - Comamonas piscis
KEGG pathway cpis00330
Class: Metabolism > Amino acid metabolism

[Modules complete in this genome]
- Proline degradation, proline => glutamate (M00970)
